Phosphatidylinositol phosphate biosynthesis in Arthrobacter woluwensis

Class: Phospholipid metabolism. Proteins placed by automatic annotation (unreviewed entries).

Member. Genes: SAMN04489745_2264 (A0A1H4QEK0)
  a CDP-1,2-diacyl-sn-glycerol + 1D-myo-inositol 3-phosphate = a 1,2-diacyl-sn-glycero-3-phospho-(1D-myo-inositol-3-phosphate) + CMP + H(+) [RHEA:60504]
  1,2-di-(9Z-octadecenoyl)-sn-glycero-3-cytidine-5'-diphosphate + 1D-myo-inositol 3-phosphate = 1,2-di-(9Z-octadecenoyl)-sn-glycero-3-phospho-(1D-myo-inositol-3-phosphate) + CMP + H(+) [RHEA:61216]
